Pyridoxal phosphate biosynthesis in Renibacterium salmoninarum ATCC 33209

Genome GCF_000018885.1 (Actinomycetota); 4 of 8 orthologous groups present.

- dxs, Deoxyxylulose-5-phosphate synthase (COG1154; EC 2.2.1.7): RSAL33209_RS10575 (WP_012245781.1, 657 aa)
  D-glyceraldehyde 3-phosphate + pyruvate + H(+) = 1-deoxy-D-xylulose 5-phosphate + CO2
- pdxH, Pyridoxine/pyridoxamine 5'-phosphate oxidase (COG0259; EC 1.4.3.5): RSAL33209_RS03360 (WP_012244229.1, 183 aa)
  (1) pyridoxamine 5'-phosphate + O2 + H2O = pyridoxal 5'-phosphate + H2O2 + NH4(+). (2) pyridoxine 5'-phosphate + O2 = pyridoxal 5'-phosphate + H2O2
- SNZ1, Pyridoxal 5'-phosphate synthase subunit PdxS (COG0214; EC 4.3.3.6): RSAL33209_RS08880 (WP_012245412.1, 299 aa)
  aldehydo-D-ribose 5-phosphate + D-glyceraldehyde 3-phosphate + L-glutamine = pyridoxal 5'-phosphate + L-glutamate + phosphate + 3 H2O + H(+)
- SNZ2, Pyridoxal 5'-phosphate synthase subunit PdxT (glutamine amidotransferase) (COG0311; EC 4.3.3.6): RSAL33209_RS08850 (WP_012245406.1, 227 aa)
  aldehydo-D-ribose 5-phosphate + D-glyceraldehyde 3-phosphate + L-glutamine = pyridoxal 5'-phosphate + L-glutamate + phosphate + 3 H2O + H(+)
Not found in this genome: PdxB (COG1052), pdxA (COG1995), pdxJ (COG0854), pdxK (COG2240)
